IMP biosynthesis via salvage pathway in Leptotrichia trevisanii

Class: Purine metabolism. Proteins placed by automatic annotation (unreviewed entries).

Sub-pathway: IMP from hypoxanthine
Step 1 of 1: hypoxanthine phosphoribosyltransferase (EC 2.4.2.8). Genes: JMUB3870_1219 (A0A510K2Y5)
  IMP + diphosphate = hypoxanthine + 5-phospho-alpha-D-ribose 1-diphosphate [RHEA:17973]
  GMP + diphosphate = guanine + 5-phospho-alpha-D-ribose 1-diphosphate [RHEA:25424]
